Organism: Ficedula albicollis. Proteins placed by automatic annotation (unreviewed entries).

Member: 3-hydroxyisobutyrate dehydrogenase (EC 1.1.1.31). Genes: HIBADH (U3K421)
  3-hydroxy-2-methylpropanoate + NAD(+) = 2-methyl-3-oxopropanoate + NADH + H(+) [RHEA:17681]
Member: 3-hydroxyisobutyryl-CoA hydrolase (EC 3.1.2.4). Genes: HIBCH (U3JP69)
  3-hydroxy-2-methylpropanoyl-CoA + H2O = 3-hydroxy-2-methylpropanoate + CoA + H(+) [RHEA:20888]

Pathway: L-valine degradation (amino-acid degradation) in Ficedula albicollis.
